Organism: Phyllostachys edulis
Source: MapMan bin assignment (PLAZA 5.0)

Genes assigned to this bin (3):
- PH02Gene49997
- PH02Gene01100
- PH02Gene04865

MapMan bin: Protein modification > targeting peptide maturation > endomembrane system > gamma secretase complex > component NCT
Identifier: 18.11.1.5.2
Parent bin: Protein modification > targeting peptide maturation > endomembrane system > gamma secretase complex
